One subsystem of AGORA2 Lachnospiraceae nov ERR1204066, a genome-scale metabolic model of Lachnospiraceae nov ERR1204066, version 2.01: 4 reactions and 3 genes.
Reactions are grouped by the subsystem they have in other AGORA2 strains.

1. L,L-diaminopimelate aminotransferase, EC 2.6.1.83
   LL-2,6-Diaminoheptanedioate + 2-Oxoglutarate <-> L-glutamate + Water + proton + 2,3,4,5-Tetrahydrodipicolinate  (cytoplasm)
   Genes: ERR1204066.contigs.RAST.CDS.1534

2. diaminopimelate epimerase, EC 5.1.1.7
   LL-2,6-Diaminoheptanedioate <-> meso-2,6-Diaminoheptanedioate  (cytoplasm)
   Genes: ERR1204066.contigs.RAST.CDS.1981

3. diaminopimelate decarboxylase, EC 4.1.1.20
   meso-2,6-Diaminoheptanedioate + proton -> Carbon dioxide + L-lysine  (cytoplasm)
   Genes: ERR1204066.contigs.RAST.CDS.1300

4. L-2-Amino-6-oxopimelate conversion to 2,3,4,5-Tetrahydrodipicolinate (spontaneous)
   L-2-Amino-6-oxopimelate -> Water + proton + 2,3,4,5-Tetrahydrodipicolinate  (cytoplasm)

Genes: ERR1204066.contigs.RAST.CDS.1534, ERR1204066.contigs.RAST.CDS.1300, ERR1204066.contigs.RAST.CDS.1981

Subsystem: Lysine metabolism